Regulon: Thhalv10025630m.g targets
Species: Eutrema salsugineum
Database: PlantRegMap
Method: promoter scan with the factor's binding motif, no further support

Genes with the motif in their promoter (377):
Thhalv10007599m.g, Thhalv10027669m.g, Thhalv10001486m.g, Thhalv10000769m.g, Thhalv10006391m.g, Thhalv10029106m.g, Thhalv10015725m.g, Thhalv10023015m.g, Thhalv10007825m.g, Thhalv10028278m.g, Thhalv10028485m.g, Thhalv10018818m.g, Thhalv10024467m.g, Thhalv10010270m.g, Thhalv10003061m.g, Thhalv10024439m.g, Thhalv10015987m.g, Thhalv10029000m.g, Thhalv10002841m.g, Thhalv10022711m.g, Thhalv10021850m.g, Thhalv10024302m.g, Thhalv10009820m.g, Thhalv10002555m.g, Thhalv10011262m.g,
Thhalv10010033m.g, Thhalv10028092m.g, Thhalv10000716m.g, Thhalv10004418m.g, Thhalv10008884m.g, Thhalv10012947m.g, Thhalv10014786m.g, Thhalv10006096m.g, Thhalv10020706m.g, Thhalv10019456m.g, Thhalv10025500m.g, Thhalv10017237m.g, Thhalv10016377m.g, Thhalv10002195m.g, Thhalv10022151m.g, Thhalv10003178m.g, Thhalv10011703m.g, Thhalv10021508m.g, Thhalv10010148m.g, Thhalv10027981m.g, Thhalv10013696m.g, Thhalv10025323m.g, Thhalv10018422m.g, Thhalv10025283m.g, Thhalv10028032m.g,
Thhalv10023293m.g, Thhalv10005834m.g, Thhalv10018457m.g, Thhalv10025086m.g, Thhalv10011856m.g, Thhalv10009831m.g, Thhalv10008268m.g, Thhalv10023230m.g, Thhalv10016581m.g, Thhalv10028491m.g, Thhalv10017849m.g, Thhalv10006182m.g, Thhalv10000156m.g, Thhalv10013809m.g, Thhalv10002494m.g, Thhalv10001137m.g, Thhalv10007239m.g, Thhalv10010820m.g, Thhalv10002868m.g, Thhalv10023565m.g, Thhalv10022109m.g, Thhalv10015876m.g, Thhalv10003835m.g, Thhalv10012805m.g, Thhalv10005803m.g,
Thhalv10003960m.g, Thhalv10019385m.g, Thhalv10000773m.g, Thhalv10001163m.g, Thhalv10024032m.g, Thhalv10002941m.g, Thhalv10012109m.g, Thhalv10016290m.g, Thhalv10028679m.g, Thhalv10006503m.g, Thhalv10004357m.g, Thhalv10028534m.g, Thhalv10017691m.g, Thhalv10003474m.g, Thhalv10024080m.g, Thhalv10018417m.g, Thhalv10008013m.g, Thhalv10001320m.g, Thhalv10008489m.g, Thhalv10007566m.g, Thhalv10002143m.g, Thhalv10010225m.g, Thhalv10001442m.g, Thhalv10021988m.g, Thhalv10006084m.g,
Thhalv10026021m.g, Thhalv10024871m.g, Thhalv10017618m.g, Thhalv10027956m.g, Thhalv10017474m.g, Thhalv10026067m.g, Thhalv10015671m.g, Thhalv10003540m.g, Thhalv10028559m.g, Thhalv10015662m.g, Thhalv10015819m.g, Thhalv10026849m.g, Thhalv10023973m.g, Thhalv10022350m.g, Thhalv10011183m.g, Thhalv10001242m.g, Thhalv10027847m.g, Thhalv10008133m.g, Thhalv10022543m.g, Thhalv10000411m.g, Thhalv10026723m.g, Thhalv10016227m.g, Thhalv10028809m.g, Thhalv10025163m.g, Thhalv10002363m.g,
Thhalv10015092m.g, Thhalv10005550m.g, Thhalv10001652m.g, Thhalv10011811m.g, Thhalv10006863m.g, Thhalv10012975m.g, Thhalv10021588m.g, Thhalv10003194m.g, Thhalv10015163m.g, Thhalv10006257m.g, Thhalv10021968m.g, Thhalv10018780m.g, Thhalv10015495m.g, Thhalv10029330m.g, Thhalv10007635m.g, Thhalv10022628m.g, Thhalv10002949m.g, Thhalv10014089m.g, Thhalv10013410m.g, Thhalv10024142m.g, Thhalv10006602m.g, Thhalv10010198m.g, Thhalv10019582m.g, Thhalv10005934m.g, Thhalv10010044m.g,
Thhalv10016606m.g, Thhalv10003064m.g, Thhalv10003055m.g, Thhalv10014590m.g, Thhalv10011065m.g, Thhalv10012338m.g, Thhalv10024752m.g, Thhalv10024315m.g, Thhalv10002368m.g, Thhalv10015813m.g, Thhalv10023296m.g, Thhalv10008409m.g, Thhalv10022140m.g, Thhalv10002904m.g, Thhalv10016944m.g, Thhalv10016338m.g, Thhalv10022327m.g, Thhalv10009551m.g, Thhalv10018799m.g, Thhalv10027081m.g, Thhalv10023255m.g, Thhalv10003856m.g, Thhalv10007895m.g, Thhalv10007652m.g, Thhalv10005823m.g,
Thhalv10019408m.g, Thhalv10006001m.g, Thhalv10016330m.g, Thhalv10004012m.g, Thhalv10028732m.g, Thhalv10017629m.g, Thhalv10000091m.g, Thhalv10015096m.g, Thhalv10028322m.g, Thhalv10026718m.g, Thhalv10026465m.g, Thhalv10019330m.g, Thhalv10010190m.g, Thhalv10023847m.g, Thhalv10019611m.g, Thhalv10009563m.g, Thhalv10021863m.g, Thhalv10027095m.g, Thhalv10028507m.g, Thhalv10005528m.g, Thhalv10020750m.g, Thhalv10020669m.g, Thhalv10016228m.g, Thhalv10013842m.g, Thhalv10019943m.g,
Thhalv10018100m.g, Thhalv10027984m.g, Thhalv10009982m.g, Thhalv10003964m.g, Thhalv10029260m.g, Thhalv10000096m.g, Thhalv10026412m.g, Thhalv10000726m.g, Thhalv10020996m.g, Thhalv10026257m.g, Thhalv10021081m.g, Thhalv10000810m.g, Thhalv10002782m.g, Thhalv10020659m.g, Thhalv10006026m.g, Thhalv10006558m.g, Thhalv10026917m.g, Thhalv10020700m.g, Thhalv10017477m.g, Thhalv10016115m.g, Thhalv10013846m.g, Thhalv10017722m.g, Thhalv10007425m.g, Thhalv10009445m.g, Thhalv10009323m.g,
Thhalv10006104m.g, Thhalv10004438m.g, Thhalv10028145m.g, Thhalv10009416m.g, Thhalv10021973m.g, Thhalv10021227m.g, Thhalv10001133m.g, Thhalv10012301m.g, Thhalv10016218m.g, Thhalv10027773m.g, Thhalv10006348m.g, Thhalv10000544m.g, Thhalv10017320m.g, Thhalv10028419m.g, Thhalv10002452m.g, Thhalv10016195m.g, Thhalv10020714m.g, Thhalv10009910m.g, Thhalv10028871m.g, Thhalv10003081m.g, Thhalv10027905m.g, Thhalv10027523m.g, Thhalv10010769m.g, Thhalv10020099m.g, Thhalv10018467m.g,
Thhalv10026013m.g, Thhalv10019178m.g, Thhalv10008335m.g, Thhalv10003534m.g, Thhalv10024837m.g, Thhalv10004371m.g, Thhalv10010657m.g, Thhalv10008486m.g, Thhalv10003897m.g, Thhalv10010934m.g, Thhalv10020844m.g, Thhalv10017002m.g, Thhalv10010250m.g, Thhalv10000841m.g, Thhalv10009310m.g, Thhalv10014595m.g, Thhalv10018190m.g, Thhalv10011302m.g, Thhalv10015432m.g, Thhalv10015162m.g, Thhalv10028960m.g, Thhalv10001762m.g, Thhalv10008530m.g, Thhalv10022548m.g, Thhalv10011432m.g,
Thhalv10010418m.g, Thhalv10028848m.g, Thhalv10015258m.g, Thhalv10010221m.g, Thhalv10028254m.g, Thhalv10010645m.g, Thhalv10000508m.g, Thhalv10018778m.g, Thhalv10023938m.g, Thhalv10003053m.g, Thhalv10026755m.g, Thhalv10008645m.g, Thhalv10000936m.g, Thhalv10027838m.g, Thhalv10022695m.g, Thhalv10024974m.g, Thhalv10023427m.g, Thhalv10003930m.g, Thhalv10015399m.g, Thhalv10000112m.g, Thhalv10026290m.g, Thhalv10009792m.g, Thhalv10023592m.g, Thhalv10013408m.g, Thhalv10021647m.g,
Thhalv10015347m.g, Thhalv10021448m.g, Thhalv10027618m.g, Thhalv10005455m.g, Thhalv10028397m.g, Thhalv10000601m.g, Thhalv10000481m.g, Thhalv10003258m.g, Thhalv10000840m.g, Thhalv10021426m.g, Thhalv10013129m.g, Thhalv10024362m.g, Thhalv10007384m.g, Thhalv10002423m.g, Thhalv10005418m.g, Thhalv10008750m.g, Thhalv10021996m.g, Thhalv10026148m.g, Thhalv10001316m.g, Thhalv10023958m.g, Thhalv10018258m.g, Thhalv10011138m.g, Thhalv10015115m.g, Thhalv10019504m.g, Thhalv10010796m.g,
Thhalv10023077m.g, Thhalv10016557m.g, Thhalv10025235m.g, Thhalv10002906m.g, Thhalv10023945m.g, Thhalv10012477m.g, Thhalv10015053m.g, Thhalv10004692m.g, Thhalv10023540m.g, Thhalv10018332m.g, Thhalv10012490m.g, Thhalv10010279m.g, Thhalv10024932m.g, Thhalv10024140m.g, Thhalv10001448m.g, Thhalv10013635m.g, Thhalv10008736m.g, Thhalv10022320m.g, Thhalv10022333m.g, Thhalv10028762m.g, Thhalv10005584m.g, Thhalv10002924m.g, Thhalv10027077m.g, Thhalv10028538m.g, Thhalv10007033m.g,
Thhalv10016513m.g, Thhalv10011143m.g, Thhalv10023934m.g, Thhalv10006437m.g, Thhalv10015508m.g, Thhalv10002950m.g, Thhalv10015476m.g, Thhalv10023804m.g, Thhalv10020475m.g, Thhalv10027870m.g, Thhalv10023246m.g, Thhalv10021046m.g, Thhalv10023826m.g, Thhalv10027009m.g, Thhalv10018566m.g, Thhalv10010008m.g, Thhalv10012580m.g, Thhalv10019720m.g, Thhalv10026018m.g, Thhalv10028461m.g, Thhalv10011141m.g, Thhalv10001659m.g, Thhalv10007041m.g, Thhalv10020751m.g, Thhalv10006082m.g,
Thhalv10011180m.g, Thhalv10029249m.g
